A KEGG organism pathway
Organism: Azospirillum lipoferum (Prokaryotes > Bacteria > Alphaproteobacteria > Azospirillum)
The steps and any description are KEGG's general ones. This genome's genes are matched to them by orthology.

## Reaction sequence 1
1. Acetyl-CoA <=> Acetyl phosphate. Acetyl-CoA + Orthophosphate <=> CoA + Acetyl phosphate (R00230, EC 2.3.1.8). Catalysed by phosphate acetyltransferase: pta1 (AZOLI_0598), pta2 (AZOLI_p20460).
2. Acetyl phosphate <=> Acetate. ATP + Acetate <=> ADP + Acetyl phosphate (R00315, EC 2.7.2.1). Catalysed by acetate kinase: ackA1 (AZOLI_0599), ackA2 (AZOLI_p20461).

## Further reactions
  L-Glutamate => 2-Oxoglutarate. L-Glutamate + NAD+ + H2O <=> 2-Oxoglutarate + Ammonia + NADH + H+ (R00243, EC 1.4.1.2). Catalysed by glutamate dehydrogenase: AZOLI_p10045.
  Taurine => 5-L-Glutamyl-taurine. (5-L-Glutamyl)-peptide + Taurine <=> Peptide + 5-L-Glutamyl-taurine (R01687, EC 2.3.2.2). Catalysed by gamma-glutamyltranspeptidase / glutathione hydrolase: AZOLI_2451, ggt (AZOLI_p40429).
  L-Alanine <=> Pyruvate. L-Alanine + NAD+ + H2O <=> Pyruvate + Ammonia + NADH + H+ (R00396, EC 1.4.1.1). Catalysed by alanine dehydrogenase: AZOLI_p40196.

This pathway is Taurine and hypotaurine metabolism - Azospirillum lipoferum.
KEGG pathway ali00430
Class: Metabolism > Metabolism of other amino acids

## Modules complete in this genome
  Phosphate acetyltransferase-acetate kinase pathway, acetyl-CoA => acetate (M00579)
